L-tryptophan biosynthesis in Buchnera aphidicola (Anoecia oenotherae)

Class: Amino-acid biosynthesis. Proteins placed by automatic annotation (unreviewed entries).

Sub-pathway: L-tryptophan from chorismate
Step 2 of 5: anthranilate phosphoribosyltransferase (EC 2.4.2.18). Genes: trpD (D9V65_01125, A0A4D6Y4J9)
  N-(5-phospho-beta-D-ribosyl)anthranilate + diphosphate = 5-phospho-alpha-D-ribose 1-diphosphate + anthranilate [RHEA:11768]
Step 4 of 5: indole-3-glycerol-phosphate synthase (EC 4.1.1.48); phosphoribosylanthranilate isomerase (EC 5.3.1.24). Genes: trpF (D9V65_01120, A0A4D6XXZ6)
  1-(2-carboxyphenylamino)-1-deoxy-D-ribulose 5-phosphate + H(+) = (1S,2R)-1-C-(indol-3-yl)glycerol 3-phosphate + CO2 + H2O [RHEA:23476]
  N-(5-phospho-beta-D-ribosyl)anthranilate = 1-(2-carboxyphenylamino)-1-deoxy-D-ribulose 5-phosphate [RHEA:21540]
Step 5 of 5: tryptophan synthase (EC 4.2.1.20). Genes: trpA (D9V65_01110, A0A4D6XPV2), trpB (D9V65_01115, A0A4D6XQQ7)
  (1S,2R)-1-C-(indol-3-yl)glycerol 3-phosphate + L-serine = D-glyceraldehyde 3-phosphate + L-tryptophan + H2O [RHEA:10532]
